Oryzalexin A-F biosynthesis

Organism: Lathyrus sativus
Source: Plant Reactome R-LST-1119371; GO: diterpene phytoalexin biosynthetic process (GO:0051502)

Inferred computationally, by protein orthology, from the curated rice pathway; names of forms and residue numbers follow that pathway's proteins.

Part of: Secondary metabolism

Steps:

Step 1. ent-sandaracopimaradiene synthase
Reaction: ent-copalyl diphosphate → ent-sandaracopimaradiene + PPi
Location: plastid stroma
Catalyst: Homologues of ent-sandaracopimaradiene synthase (LOC_OS12G30824.1), carbon-oxygen lyase activity, acting on phosphates (EC 4.2.3)
Where:
  ent-copalyl diphosphate = 5beta,9alpha,10alpha-labda-8(20),13-dien-15-yl diphosphate
  ent-sandaracopimaradiene = ent-sandaracopimara-8(14),15-diene
  Homologues of ent-sandaracopimaradiene synthase (LOC_OS12G30824.1) = any of gene-LATHSAT_LOCUS4192, gene-LATHSAT_LOCUS4194

Participating genes (2): gene-LATHSAT_LOCUS4192, gene-LATHSAT_LOCUS4194